488730.15 (emmamglass/ProbioticsAndWomensHealth): Glycolysis / Gluconeogenesis
Organism: Burkholderia arboris
29 reactions and 96 genes.
The model file names no subsystems; reactions are grouped by the subsystem or pathway that their identifiers have in BiGG, VMH, KEGG or MetaCyc, so a group may be only a fragment of its pathway.
The model names genes by KEGG entries, such as azr:CJ010_12065. These are probably homologs, not this organism's own genes.

1. ATP:alpha-D-glucose 6-phosphotransferase, EC 2.7.1.1, 2.7.1.2
   ATP + ALPHA-D-GLUCOSE ⇌ ADP + H+ + 6-O-phosphonato-alpha-D-glucopyranose  (cytosol)
   Genes: azr:CJ010_12065 or myl:C3E77_01360 or pox:MB84_10305 or plw:D5F53_09795 or pnr:AT302_01195 or bub:BW23_4310 or bcj:BCAL3044 or miu:ABE85_02535 or bcai:K788_0008483 or mtim:DIR46_18455

2. RXN-6182, EC 5.3.1.9
   6-O-phosphonato-alpha-D-glucopyranose ⇌ 6-O-phosphonato-beta-D-fructofuranose  (cytosol)
   Genes: bcep:APZ15_14530 or vei:Veis_4222

3. D-fructose 1,6-diphosphatase, EC 3.1.3.11
   1,6-di-O-phosphonato-beta-D-fructofuranose + H2O ⇌ 6-O-phosphonato-beta-D-fructofuranose + Phosphate  (cytosol)
   Genes: bcj:BCAL2994

4. Phosphoglucomutase, EC 5.4.2.2, 5.4.2.5
   Glucose-1-phosphate ⇌ D-glucose-6-phosphate  (cytosol)
   Genes: salx:SALLE_v1c03860 or bpyr:ABD05_10095

5. Glucose-6-Phosphate Isomerase, EC 5.1.3.15, 5.3.1.9
   D-glucose-6-phosphate ⇌ beta-D-Glucose 6-phosphate  (cytosol)
   Genes: bcep:APZ15_14530 or vei:Veis_4222 or splb:SFPGR_17730 or xcz:EBN15_19915

6. Glucokinase, EC 2.7.1.1, 2.7.1.2
   beta-D-Glucose + ATP ⇌ beta-D-Glucose 6-phosphate + ADP + H+  (cytosol)
   Genes: azr:CJ010_12065 or myl:C3E77_01360 or pox:MB84_10305 or plw:D5F53_09795 or pnr:AT302_01195 or bub:BW23_4310 or bcj:BCAL3044 or miu:ABE85_02535 or bcai:K788_0008483 or mtim:DIR46_18455

7. Glucose-6-Phosphate Isomerase, EC 5.3.1.9
   beta-D-Glucose 6-phosphate ⇌ D-fructose-6-phosphate  (cytosol)
   Genes: bcep:APZ15_14530 or vei:Veis_4222

8. Enzyme N6-(Dihydrolipoyl)Lysine:Nad+ Oxidoreductase; Dihydrolipoyl Dehydrogenase, EC 1.8.1.4
   Dihydrolipoamide-E + NAD ⇌ Enzyme N6-(lipoyl)lysine + NADH + H+  (cytosol)
   Genes: dfg:B0537_02455 or pgm:PGRAT_22890 or bsem:WJ12_06080 or bcon:NL30_12100 or srat:FY406_03490 or bstl:BBJ41_04560

9. ALCOHOL-DEHYDROG-RXN, EC 1.1.1.1, 1.1.1.71
   NAD + Ethanol ⇌ NADH + H+ + Acetaldehyde  (cytosol)
   Genes: bgz:XH91_13140 or cpra:CPter91_4523 or tuz:TUZN_2066 or bul:BW21_1944 or reh:H16_B1699 or bpe:BP0777 or ene:ENT_01630 or esi:Exig_1536 or bcj:BCAM1109 or atu:Atu5240 or paj:PAJ_1939 or atu:Atu1595 or bur:Bcep18194_A5935 or jar:G7057_08870 or bxe:Bxe_C1266

10. Aldehyde Dehydrogenase, Putative (Aldh), EC 1.2.1.3, 1.2.1.5
   Acetaldehyde + H2O + NAD ⇌ NADH + Acetate + 2 H+  (cytosol)
   Genes: bstl:BBJ41_38165 or bcn:Bcen_1806 or bxe:Bxe_A0172 or bstl:BBJ41_29840 or bstl:BBJ41_37850 or bstl:BBJ41_38025 or bct:GEM_3210 or bpyr:ABD05_34095 or bpyr:ABD05_14905 or sld:T261_0279

11. Acetate--Coa Ligase (Adp-Forming), EC 6.2.1.13
   ATP + CoA + Acetate ⇌ ADP + Phosphate + Acetyl-CoA  (cytosol)
   Genes: tag:Tagg_0726

12. DIHYDLIPACETRANS-RXN, EC 2.3.1.12
   Dihydrolipoamide + Acetyl-CoA ⇌ S-Acetyldihydrolipoamide + CoA  (cytosol)
   Genes: bstl:BBJ41_00360 or nag:AArcMg_1569 or bstl:BBJ41_02805 or pgv:SL003B_0453 or dca:Desca_0775 or pht:BLM14_04420

13. 2-(alpha-Hydroxyethyl)thiamine diphosphate:lipoamide, EC 1.2.4.1
   Lipoamide + 2-Hydroxyethyl-ThPP ⇌ TPP + S-Acetyldihydrolipoamide  (cytosol)
   Genes: bcn:Bcen_5940 or ppd:Ppro_1027 or bpyr:ABD05_19910 or bceo:I35_5769 or bceo:I35_5767

14. pyruvate dehydrogenase E1 component alpha subunit, EC 1.2.4.1, 2.2.1.6, 4.1.1.1
   Pyruvate + TPP + H+ → 2-Hydroxyethyl-ThPP + CO2  (cytosol)
   Genes: bcn:Bcen_5940 or bsem:WJ12_00720 or ppd:Ppro_1027 or bpyr:ABD05_19910 or bcep:APZ15_16660 or bcn:Bcen_1653 or bcep:APZ15_29500 or bur:Bcep18194_C6721 or bceo:I35_5769 or bceo:I35_5767 or bcon:NL30_21725 or rub:GBA63_11955

15. Acetyl-Coa Synthetase, EC 6.2.1.1
   ATP + CoA + Acetate → PPi + AMP + Acetyl-CoA + H+  (cytosol)
   Genes: bsem:WJ12_18680 or bstl:BBJ41_38135 or bcep:APZ15_28140 or aoz:HUE56_26935 or lok:Loa_02491 or pcon:B0A89_14370 or hyb:Q5W_03760 or bpyr:ABD05_12335 or bstl:BBJ41_18025

16. Aldehyde Dehydrogenase, Putative / Antiquitin, Putative, EC 1.2.1.3, 1.2.1.4, 1.2.1.5
   H2O + NADP + Acetaldehyde ⇌ NADPH + Acetate + 2 H+  (cytosol)
   Genes: bstl:BBJ41_10240

17. Aldose 1-epimerase, EC 5.1.3.3
   D-Glucose ⇌ beta-D-Glucose  (cytosol)
   Genes: reh:H16_A2863 or bur:Bcep18194_B2372 or bur:Bcep18194_A3707 or moo:BWL13_00491

18. 1,6-Diphosphofructose aldolase, EC 4.1.2.13
   1,6-di-O-phosphonato-beta-D-fructofuranose ⇌ Glycerone-phosphate + Glyceraldehyde3-phosphate  (cytosol)
   Genes: bstl:BBJ41_15675

19. Triosephosphate Isomerase, EC 5.3.1.1
   Glyceraldehyde3-phosphate ⇌ Glycerone-phosphate  (cytosol)
   Genes: bcon:NL30_29300

20. D-glyceraldehyde 3-phosphate:NADP+ oxidoreductase, EC 1.2.1.9
   H2O + NADP + Glyceraldehyde3-phosphate ⇌ NADPH + 2 H+ + 3-Phosphoglycerate  (cytosol)
   Genes: bsem:WJ12_22485 or ttr:Tter_1239

21. 2-Phospho-D-glycerate 2,3-phosphomutase, EC 5.4.2.1, 5.4.2.11, 5.4.2.12
   3-Phosphoglycerate ⇌ 2-Phospho-D-glycerate  (cytosol)
   Genes: bcj:BCAL3342 or bcep:APZ15_02165

22. 14-3-2-protein, EC 4.2.1.11
   2-Phospho-D-glycerate ⇌ H2O + Phosphoenolpyruvate  (cytosol)
   Genes: bur:Bcep18194_A5413 or pfla:Pflav_081640

23. ATP:pyruvate 2-O-phosphotransferase, EC 2.7.1.40
   ADP + Phosphoenolpyruvate + H+ ⇌ ATP + Pyruvate  (cytosol)
   Genes: bsem:WJ12_13170

24. (S)-Lactate:NAD+ oxidoreductase, EC 1.1.1.27
   NAD + L-Lactate ⇌ NADH + Pyruvate + H+  (cytosol)
   Genes: bpar:BN117_4125

25. Gtp:Oxaloacetate Carboxy-Lyase (Adding Gtp;Phosphoenolpyruvate-Forming), EC 4.1.1.32
   Oxaloacetate + GTP ⇌ CO2 + GDP + Phosphoenolpyruvate  (cytosol)
   Genes: bur:Bcep18194_B1511

26. 3-PGK, EC 2.7.2.3
   ATP + 3-Phosphoglycerate ⇌ ADP + 1,3-Bisphospho-D-glycerate  (cytosol)
   Genes: bur:Bcep18194_A5959

27. 3-phosphoglyceraldehyde dehydrogenase, EC 1.2.1.12, 1.2.1.59
   NAD + Phosphate + Glyceraldehyde3-phosphate ⇌ NADH + H+ + 1,3-Bisphospho-D-glycerate  (cytosol)
   Genes: bct:GEM_2884 or xyk:GT347_12830

28. Itp:Oxaloacetate Carboxy-Lyase (Adding Itp; Phosphoenolpyruvate-Forming), EC 4.1.1.32
   Oxaloacetate + ITP → CO2 + Phosphoenolpyruvate + IDP  (cytosol)
   Genes: bur:Bcep18194_B1511

29. Ethanol:Cytochrome C Oxidoreductase, EC 1.1.2.8
   Pyrroloquinoline-quinone + Ethanol → Acetaldehyde + PQQH2  (cytosol)
   Genes: bxb:DR64_4744

Genes: azr:CJ010_12065, myl:C3E77_01360, pox:MB84_10305, plw:D5F53_09795, pnr:AT302_01195, bub:BW23_4310, bcj:BCAL3044, miu:ABE85_02535, bcai:K788_0008483, mtim:DIR46_18455, bcj:BCAL2994, bstl:BBJ41_00360, nag:AArcMg_1569, bstl:BBJ41_02805, pgv:SL003B_0453, dca:Desca_0775, pht:BLM14_04420, bstl:BBJ41_38165, bcn:Bcen_1806, bxe:Bxe_A0172, bstl:BBJ41_29840, bstl:BBJ41_37850, bstl:BBJ41_38025, bct:GEM_3210, bpyr:ABD05_34095, bpyr:ABD05_14905, sld:T261_0279, tag:Tagg_0726, bsem:WJ12_18680, bstl:BBJ41_38135, bcep:APZ15_28140, aoz:HUE56_26935, lok:Loa_02491, pcon:B0A89_14370, hyb:Q5W_03760, bpyr:ABD05_12335, bstl:BBJ41_18025, salx:SALLE_v1c03860, bpyr:ABD05_10095, dfg:B0537_02455, pgm:PGRAT_22890, bsem:WJ12_06080, bcon:NL30_12100, srat:FY406_03490, bstl:BBJ41_04560, bur:Bcep18194_A5413, pfla:Pflav_081640, bgz:XH91_13140, cpra:CPter91_4523, tuz:TUZN_2066, bul:BW21_1944, reh:H16_B1699, bpe:BP0777, ene:ENT_01630, esi:Exig_1536, bcj:BCAM1109, atu:Atu5240, paj:PAJ_1939, atu:Atu1595, bur:Bcep18194_A5935, jar:G7057_08870, bxe:Bxe_C1266, bcn:Bcen_5940, bsem:WJ12_00720, ppd:Ppro_1027, bpyr:ABD05_19910, bcep:APZ15_16660, bcn:Bcen_1653, bcep:APZ15_29500, bur:Bcep18194_C6721, bceo:I35_5769, bceo:I35_5767, bcon:NL30_21725, rub:GBA63_11955, bsem:WJ12_13170, reh:H16_A2863, bur:Bcep18194_B2372, bur:Bcep18194_A3707, moo:BWL13_00491, bstl:BBJ41_15675, bcep:APZ15_14530, vei:Veis_4222, splb:SFPGR_17730, xcz:EBN15_19915, bcj:BCAL3342, bcep:APZ15_02165, bcon:NL30_29300, bsem:WJ12_22485, ttr:Tter_1239, bct:GEM_2884, xyk:GT347_12830, bur:Bcep18194_B1511, bstl:BBJ41_10240, bur:Bcep18194_A5959, bxb:DR64_4744, bpar:BN117_4125